Pathway: Chloroalkane and chloroalkene degradation - Glutamicibacter nicotianae
KEGG pathway gnc00625
Organism: Glutamicibacter nicotianae (Prokaryotes > Bacteria > Actinomycetota > Glutamicibacter)
The steps and any description are KEGG's general ones. This genome's genes are matched to them by orthology.
Class: Metabolism > Xenobiotics biodegradation and metabolism

Reactions:
- Formaldehyde => Formate. Formaldehyde + NAD+ + H2O <=> Formate + NADH + H+ (R00604, EC 1.2.1.46). Catalysed by glutathione-independent formaldehyde dehydrogenase: fdhA (QQS42_16110).
- Chloroacetaldehyde => Chloroacetic acid. Chloroacetaldehyde + NAD+ + H2O <=> Chloroacetic acid + NADH + H+ (R05286, EC 1.2.1.3). Catalysed by aldehyde dehydrogenase (NAD+): QQS42_16245, QQS42_00270.
- trans-3-Chloro-2-propene-1-ol => trans-3-Chloroallyl aldehyde. trans-3-Chloro-2-propene-1-ol + NAD+ <=> trans-3-Chloroallyl aldehyde + NADH + H+ (R05233, EC 1.1.1.1). Catalysed by alcohol dehydrogenase: QQS42_13675; alcohol dehydrogenase, propanol-preferring: adhP (QQS42_00660).
- trans-3-Chloroallyl aldehyde => trans-3-Chloroacrylic acid. trans-3-Chloroallyl aldehyde + H2O <=> trans-3-Chloroacrylic acid + 2 H+ (R05237, EC 1.2.1.3). Catalysed by aldehyde dehydrogenase (NAD+): QQS42_16245, QQS42_00270.
- cis-3-Chloro-2-propene-1-ol => cis-3-Chloroallyl aldehyde. cis-3-Chloro-2-propene-1-ol + NAD+ <=> cis-3-Chloroallyl aldehyde + NADH + H+ (R05234, EC 1.1.1.1). Catalysed by alcohol dehydrogenase: QQS42_13675; alcohol dehydrogenase, propanol-preferring: adhP.
- cis-3-Chloroallyl aldehyde => cis-3-Chloroacrylic acid. cis-3-Chloroallyl aldehyde + H2O <=> cis-3-Chloroacrylic acid + 2 H+ (R05238, EC 1.2.1.3). Catalysed by aldehyde dehydrogenase (NAD+): QQS42_16245, QQS42_00270.
